# Citrate cycle (TCA cycle) - Streptomyces vinaceus
KEGG pathway svn00020
Organism: Streptomyces vinaceus (Prokaryotes > Bacteria > Actinomycetota > Streptomyces)
Projected from a reference pathway through KEGG orthologs, so not all of it need apply to this organism.
Class: Metabolism > Carbohydrate metabolism

The citrate cycle (TCA cycle, Krebs cycle) is an important aerobic pathway for the final steps of the oxidation of carbohydrates and fatty acids. The cycle starts with acetyl-CoA, the activated form of acetate, derived from glycolysis and pyruvate oxidation for carbohydrates and from beta oxidation of fatty acids. The two-carbon acetyl group in acetyl-CoA is transferred to the four-carbon compound of oxaloacetate to form the six-carbon compound of citrate. In a series of reactions two carbons in citrate are oxidized to CO2 and the reaction pathway supplies NADH for use in the oxidative phosphorylation and other metabolic processes. The pathway also supplies important precursor metabolites including 2-oxoglutarate. At the end of the cycle the remaining four-carbon part is transformed back to oxaloacetate. According to the genome sequence data, many organisms seem to lack genes for the full cycle, but contain genes for specific segments.

Citrate cycle (TCA cycle, Krebs cycle) (module M00009, complete in this genome)
1) Acetyl-CoA + Oxaloacetate <=> Citrate. Citrate + CoA <=> Acetyl-CoA + H2O + Oxaloacetate (R00351, EC 2.3.3.1). Catalysed by citrate synthase: CP980_08425, CP980_08430, CP980_19025, CP980_21715.
2) Citrate <=> Isocitrate. Citrate <=> cis-Aconitate + H2O (R01325, EC 4.2.1.3). Catalysed by aconitate hydratase A / 2-methylisocitrate dehydratase: acnA (CP980_07775). Then: Isocitrate <=> cis-Aconitate + H2O (R01900, EC 4.2.1.3). Catalysed by aconitate hydratase A / 2-methylisocitrate dehydratase: acnA. Alternatively: Citrate <=> Isocitrate (R01324, EC 4.2.1.3). Catalysed by aconitate hydratase A / 2-methylisocitrate dehydratase: acnA.
3) Isocitrate => 2-Oxoglutarate. Isocitrate + NADP+ <=> Oxalosuccinate + NADPH + H+ (R01899, EC 1.1.1.42). Catalysed by isocitrate dehydrogenase: CP980_05660. Then: Oxalosuccinate <=> 2-Oxoglutarate + CO2 (R00268, EC 1.1.1.42). Catalysed by isocitrate dehydrogenase: CP980_05660. Alternatively: Isocitrate + NADP+ <=> 2-Oxoglutarate + CO2 + NADPH + H+ (R00267, EC 1.1.1.42). Catalysed by isocitrate dehydrogenase: CP980_05660.
4) 2-Oxoglutarate + Enzyme N6-(lipoyl)lysine => [Dihydrolipoyllysine-residue succinyltransferase] S-succinyldihydrolipoyllysine. 2-Oxoglutarate + Thiamin diphosphate <=> 3-Carboxy-1-hydroxypropyl-ThPP + CO2 (R00621, EC 1.2.4.2). Catalysed by multifunctional 2-oxoglutarate metabolism enzyme: CP980_11210. Then: 3-Carboxy-1-hydroxypropyl-ThPP + Enzyme N6-(lipoyl)lysine <=> [Dihydrolipoyllysine-residue succinyltransferase] S-succinyldihydrolipoyllysine + Thiamin diphosphate (R03316, EC 1.2.4.2). Catalysed by multifunctional 2-oxoglutarate metabolism enzyme: CP980_11210. Alternatively: 2-Oxoglutarate + Enzyme N6-(lipoyl)lysine <=> [Dihydrolipoyllysine-residue succinyltransferase] S-succinyldihydrolipoyllysine + CO2 (R01700, EC 1.2.4.2). Catalysed by multifunctional 2-oxoglutarate metabolism enzyme: CP980_11210.
5) [Dihydrolipoyllysine-residue succinyltransferase] S-succinyldihydrolipoyllysine <=> Succinyl-CoA + Enzyme N6-(dihydrolipoyl)lysine. Succinyl-CoA + Enzyme N6-(dihydrolipoyl)lysine <=> CoA + [Dihydrolipoyllysine-residue succinyltransferase] S-succinyldihydrolipoyllysine (R02570, EC 2.3.1.61). Catalysed by multifunctional 2-oxoglutarate metabolism enzyme: CP980_11210.
6) Enzyme N6-(dihydrolipoyl)lysine <=> Enzyme N6-(lipoyl)lysine. Enzyme N6-(dihydrolipoyl)lysine + NAD+ <=> Enzyme N6-(lipoyl)lysine + NADH + H+ (R07618, EC 1.8.1.4). Catalysed by dihydrolipoyl dehydrogenase: lpdA (CP980_23935).
- Alternative to steps 4-5: 2-Oxoglutarate <=> Succinyl-CoA. 2 Reduced ferredoxin + Succinyl-CoA + CO2 + 2 H+ <=> 2 Oxidized ferredoxin + 2-Oxoglutarate + CoA (R01197, EC 1.2.7.11, 1.2.7.3). Catalysed by 2-oxoglutarate/2-oxoacid ferredoxin oxidoreductase subunit alpha: CP980_14210; 2-oxoglutarate/2-oxoacid ferredoxin oxidoreductase subunit beta: CP980_14215.
7) Succinyl-CoA <=> Succinate. ATP + Succinate + CoA <=> ADP + Orthophosphate + Succinyl-CoA (R00405, EC 6.2.1.5). Catalysed by succinyl-CoA synthetase alpha subunit: sucD (CP980_13340); succinyl-CoA synthetase beta subunit: CP980_13345.
8) Succinate <=> Fumarate. Quinone + Succinate <=> Hydroquinone + Fumarate (R02164, EC 1.3.5.1). Catalysed by succinate dehydrogenase flavoprotein subunit: CP980_05165, CP980_12125, CP980_13160; succinate dehydrogenase iron-sulfur subunit: CP980_05160, CP980_12130, CP980_13165; succinate dehydrogenase cytochrome b subunit: CP980_05170, sdhC (CP980_13150); succinate dehydrogenase membrane anchor subunit: CP980_13155.
9) Fumarate <=> (S)-Malate. (S)-Malate <=> Fumarate + H2O (R01082, EC 4.2.1.2). Catalysed by fumarate hydratase, class I: CP980_12325; fumarate hydratase, class II: CP980_12340.
10) (S)-Malate <=> Oxaloacetate. (S)-Malate + NAD+ <=> Oxaloacetate + NADH + H+ (R00342, EC 1.1.1.37). Catalysed by malate dehydrogenase: CP980_13285.

Pyruvate oxidation, pyruvate => acetyl-CoA (module M00307, complete in this genome)
1) Pyruvate + Thiamin diphosphate => 2-(alpha-Hydroxyethyl)thiamine diphosphate. Pyruvate + Thiamin diphosphate <=> 2-(alpha-Hydroxyethyl)thiamine diphosphate + CO2 (R00014, EC 1.2.4.1). Catalysed by pyruvate dehydrogenase E1 component: aceE (CP980_23055), aceE (CP980_23915).
2) 2-(alpha-Hydroxyethyl)thiamine diphosphate + Enzyme N6-(lipoyl)lysine <=> [Dihydrolipoyllysine-residue acetyltransferase] S-acetyldihydrolipoyllysine + Thiamin diphosphate (R03270, EC 1.2.4.1). Catalysed by pyruvate dehydrogenase E1 component: aceE.
3) [Dihydrolipoyllysine-residue acetyltransferase] S-acetyldihydrolipoyllysine <=> Acetyl-CoA + Enzyme N6-(dihydrolipoyl)lysine. Acetyl-CoA + Enzyme N6-(dihydrolipoyl)lysine <=> CoA + [Dihydrolipoyllysine-residue acetyltransferase] S-acetyldihydrolipoyllysine (R02569, EC 2.3.1.12). Catalysed by pyruvate dehydrogenase E2 component (dihydrolipoyllysine-residue acetyltransferase): sucB (CP980_23930).
- Alternative to steps 1-3: Pyruvate => Acetyl-CoA. Pyruvate + CoA + NAD+ <=> Acetyl-CoA + CO2 + NADH + H+ (R00209, EC 1.2.1.104). Catalysed by pyruvate dehydrogenase E1 component: aceE; dihydrolipoyl dehydrogenase: lpdA; pyruvate dehydrogenase E2 component (dihydrolipoyllysine-residue acetyltransferase): sucB. Alternatively: 2 Reduced ferredoxin + Acetyl-CoA + CO2 + 2 H+ <=> 2 Oxidized ferredoxin + Pyruvate + CoA (R01196, EC 1.2.7.11). Catalysed by 2-oxoglutarate/2-oxoacid ferredoxin oxidoreductase subunit alpha: CP980_14210; 2-oxoglutarate/2-oxoacid ferredoxin oxidoreductase subunit beta: CP980_14215.
4) Enzyme N6-(dihydrolipoyl)lysine <=> Enzyme N6-(lipoyl)lysine. Reaction R07618 (lpdA), as in step 6 of module M00009.

Further reactions
- Oxaloacetate => Phosphoenolpyruvate. GTP + Oxaloacetate <=> GDP + Phosphoenolpyruvate + CO2 (R00431, EC 4.1.1.32). Catalysed by phosphoenolpyruvate carboxykinase (GTP): CP980_12655.
- Oxaloacetate => Phosphoenolpyruvate. ITP + Oxaloacetate <=> IDP + Phosphoenolpyruvate + CO2 (R00726, EC 4.1.1.32). Catalysed by phosphoenolpyruvate carboxykinase (GTP): CP980_12655.

Compounds on the reference map, across all species
Pyruvate; Acetyl-CoA; 2-Oxoglutarate; Oxaloacetate; Succinate; Thiamin diphosphate; Phosphoenolpyruvate; Succinyl-CoA; Fumarate; (S)-Malate; Citrate; Isocitrate; cis-Aconitate; 2-(alpha-Hydroxyethyl)thiamine diphosphate; Oxalosuccinate; 3-Carboxy-1-hydroxypropyl-ThPP; Enzyme N6-(lipoyl)lysine; Enzyme N6-(dihydrolipoyl)lysine; [Dihydrolipoyllysine-residue succinyltransferase] S-succinyldihydrolipoyllysine; [Dihydrolipoyllysine-residue acetyltransferase] S-acetyldihydrolipoyllysine

Modules complete in this genome
- Citrate cycle, first carbon oxidation, oxaloacetate => 2-oxoglutarate (M00010)
- Citrate cycle, second carbon oxidation, 2-oxoglutarate => oxaloacetate (M00011)
- Gluconeogenesis, oxaloacetate => fructose-6P (M00003)
- Citrate cycle (TCA cycle, Krebs cycle) (M00009)
- Pyruvate oxidation, pyruvate => acetyl-CoA (M00307)

Related pathways
- Glycolysis / Gluconeogenesis; Ascorbate and aldarate metabolism; Fatty acid biosynthesis; Fatty acid degradation; Oxidative phosphorylation; Arginine biosynthesis; Alanine, aspartate and glutamate metabolism; Valine, leucine and isoleucine degradation; Tyrosine metabolism; D-Amino acid metabolism; Glyoxylate and dicarboxylate metabolism
